# Base excision repair - Clostridium chauvoei
KEGG pathway cchv03410
Organism: Clostridium chauvoei (Prokaryotes > Bacteria > Clostridia > Clostridium)
Derived from the reference map by orthology, which does not show that the pathway is active here.
Class: Genetic Information Processing > Replication and repair

Base excision repair (BER) is the predominant DNA damage repair pathway for the processing of small base lesions, derived from oxidation and alkylation damages. BER is normally defined as DNA repair initiated by lesion-specific DNA glycosylases and completed by either of the two sub-pathways: short-patch BER where only one nucleotide is replaced and long-patch BER where 2-13 nucleotides are replaced. Each sub-pathway of BER relies on the formation of protein complexes that assemble at the site of the DNA lesion and facilitate repair in a coordinated fashion. This process of complex formation appears to provide an increase in specificity and efficiency to the BER pathway, thereby facilitating the maintenance of genome integrity by preventing the accumulation of highly toxic repair intermediates.

## Genes
BTM20_12665: 8-oxoguanine DNA glycosylase [K03660; EC 3.2.2.-, 4.2.99.18]
BTM20_11430: endonuclease III [K10773; EC 3.2.2.-, 4.2.99.18]
BTM20_01805: uracil-DNA glycosylase [K03648; EC 3.2.2.27]
BTM20_08940: 3-methyladenine DNA glycosylase [K03652; EC 3.2.2.21]
BTM20_08755: exodeoxyribonuclease III [K01142; EC 3.1.11.2]
BTM20_07535: AP endonuclease [K01151; EC 3.1.21.2]
BTM20_04000: endonuclease IV [K01151; EC 3.1.21.2]
BTM20_09465: DNA polymerase I [K02335; EC 2.7.7.7]
BTM20_04835: single-stranded-DNA-specific exonuclease RecJ [K07462; EC 3.1.-.-]
BTM20_12535: DNA ligase (NAD(+)) LigA [K01972; EC 6.5.1.2]
